Organism: Tarenaya hassleriana
Source: MapMan bin assignment (PLAZA 5.0)

MRNA polyadenylation (42):
THA.LOC104800222, THA.LOC104811064, THA.LOC104798864, THA.LOC104827596, THA.LOC104798605, THA.LOC104816196, THA.LOC104805082, THA.LOC104825074, THA.LOC104818519, THA.LOC104811985, THA.LOC104811544, THA.LOC104817826, THA.LOC104812144, THA.LOC104822429, THA.LOC104826724, THA.LOC104825048, THA.LOC104801673, THA.LOC104818108, THA.LOC104799842, THA.LOC104814469, THA.LOC104800254, THA.LOC104812155, THA.LOC104825811, THA.LOC104813448, THA.LOC104812205,
THA.LOC104798367, THA.LOC104803802, THA.LOC104821393, THA.LOC104824534, THA.LOC104820017, THA.LOC104803745, THA.LOC104818875, THA.LOC104812944, THA.LOC104817824, THA.LOC104805097, THA.LOC104825098, THA.LOC104813541, THA.LOC104812146, THA.LOC104824017, THA.LOC104819173, THA.LOC104819128, THA.LOC104800099

SnRNA maturation (4):
THA.LOC104823304, THA.LOC104800445, THA.LOC104819173, THA.LOC104826716

MapMan bin: RNA processing > RNA 3'-end processing
Identifier: 16.3
Parent bin: RNA processing
Child terms with annotated genes: RNA processing > RNA 3'-end processing > mRNA polyadenylation (42); RNA processing > RNA 3'-end processing > snRNA maturation (4)
